Galactose metabolism in Parapedobacter indicus

Class: Carbohydrate metabolism. Proteins placed by automatic annotation (unreviewed entries).

Member: UDP-glucose 4-epimerase (EC 5.1.3.2). Genes: SAMN05444682_106246 (A0A1I3M4V1)
  UDP-alpha-D-glucose = UDP-alpha-D-galactose [RHEA:22168]
